Beta-ketoadipate pathway in Rhodanobacter fulvus Jip2

Class: Aromatic compound metabolism. Proteins placed by automatic annotation (unreviewed entries).

Sub-pathway: 5-oxo-4,5-dihydro-2-furylacetate from catechol
Step 1 of 3: catechol 1,2-dioxygenase (EC 1.13.11.1). Genes: UU9_06604 (I4VTB4)
  catechol + O2 = cis,cis-muconate + 2 H(+) [RHEA:23852]
Step 3 of 3: muconolactone Delta-isomerase (EC 5.3.3.4). Genes: UU9_06599 (I4VTB3)
  (S)-muconolactone = (4,5-dihydro-5-oxofuran-2-yl)-acetate [RHEA:12348]
